MapMan bin: Protein biosynthesis > organelle machinery > mitochondrial ribosome > large ribosomal subunit proteome > component mtRPL14
Species: Brassica napus
Database: MapMan bin assignment (PLAZA 5.0)
Identifier: 17.7.1.1.13
Parent bin: Protein biosynthesis > organelle machinery > mitochondrial ribosome > large ribosomal subunit proteome

Genes assigned to this bin (8):
- C04p55920
- C05p15990
- C07p29360
- A06p46130
- A04p20210
- C09p28310
- A09p22150
- C09p28280
